Organism: Chryseobacterium phosphatilyticum. Proteins placed by automatic annotation (unreviewed entries).

Sub-pathway: 5-aminolevulinate from L-glutamyl-tRNA(Glu)
Step 1 of 2: glutamyl-tRNA reductase (EC 1.2.1.70). Genes: hemA (C1631_017470, A0A316X3T8)
  (S)-4-amino-5-oxopentanoate + tRNA(Glu) + NADP(+) = L-glutamyl-tRNA(Glu) + NADPH + H(+) [RHEA:12344]
Step 2 of 2: glutamate-1-semialdehyde 2,1-aminomutase (EC 5.4.3.8). Genes: hemL (C1631_011265, A0A316XGJ0)
  (S)-4-amino-5-oxopentanoate = 5-aminolevulinate [RHEA:14265]

Sub-pathway: coproporphyrinogen-III from 5-aminolevulinate
Step 1 of 4: porphobilinogen synthase (EC 4.2.1.24). Genes: C1631_010615 (A0A316XG75)
  2 5-aminolevulinate = porphobilinogen + 2 H2O + H(+) [RHEA:24064]
Step 4 of 4: uroporphyrinogen decarboxylase (EC 4.1.1.37). Genes: hemE (C1631_017485, A0A316X3Z6)
  uroporphyrinogen III + 4 H(+) = coproporphyrinogen III + 4 CO2 [RHEA:19865]

Sub-pathway: protoporphyrinogen-IX from coproporphyrinogen-III (AdoMet route)
Step 1 of 1: coproporphyrinogen dehydrogenase (EC 1.3.98.3). Genes: hemN (C1631_014860, A0A316XAP2)
  coproporphyrinogen III + 2 S-adenosyl-L-methionine = protoporphyrinogen IX + 2 5'-deoxyadenosine + 2 L-methionine + 2 CO2 [RHEA:15425]

Sub-pathway: protoporphyrin-IX from protoporphyrinogen-IX
Step 1 of 1. Genes: C1631_014005 (A0A316X5W9)
  protoporphyrinogen IX + 3 A = protoporphyrin IX + 3 AH2 [RHEA:62000]

Pathway: protoporphyrin-IX biosynthesis (porphyrin-containing compound metabolism) in Chryseobacterium phosphatilyticum.
